A KEGG organism pathway
Organism: Bradyrhizobium vignae (Prokaryotes > Bacteria > Alphaproteobacteria > Bradyrhizobium)
Derived from the reference map by orthology, which does not show that the pathway is active here.

[Reaction sequence 1]
1) L-Aspartate => 4-Phospho-L-aspartate. ATP + L-Aspartate <=> ADP + 4-Phospho-L-aspartate (R00480, EC 2.7.2.4). Catalysed by aspartate kinase: lysC (BRAD3257_0561).
2) 4-Phospho-L-aspartate => L-Aspartate 4-semialdehyde. L-Aspartate 4-semialdehyde + Orthophosphate + NADP+ <=> 4-Phospho-L-aspartate + NADPH + H+ (R02291, EC 1.2.1.11). Catalysed by aspartate-semialdehyde dehydrogenase: asd (BRAD3257_0345), asd (BRAD3257_4374).
3) L-Aspartate 4-semialdehyde <=> L-Homoserine. L-Homoserine + NAD+ <=> L-Aspartate 4-semialdehyde + NADH + H+ (R01773, EC 1.1.1.3). Catalysed by homoserine dehydrogenase: hom (BRAD3257_4671). Alternatively: L-Homoserine + NADP+ <=> L-Aspartate 4-semialdehyde + NADPH + H+ (R01775, EC 1.1.1.3). Catalysed by homoserine dehydrogenase: hom.
4) L-Homoserine => O-Phospho-L-homoserine. ATP + L-Homoserine <=> ADP + O-Phospho-L-homoserine (R01771, EC 2.7.1.39). Catalysed by homoserine kinase type II: thrB (BRAD3257_8387).
5) O-Phospho-L-homoserine => L-Threonine. O-Phospho-L-homoserine + H2O <=> L-Threonine + Orthophosphate (R01466, EC 4.2.3.1). Catalysed by threonine synthase: thrC (BRAD3257_0792), BRAD3257_1406, thrC (BRAD3257_2367), BRAD3257_4264.

[Reaction sequence 2]
1) 3-Phospho-D-glycerate <=> 3-Phosphonooxypyruvate. 3-Phospho-D-glycerate + NAD+ <=> 3-Phosphonooxypyruvate + NADH + H+ (R01513, EC 1.1.1.95). Catalysed by D-3-phosphoglycerate dehydrogenase / 2-oxoglutarate reductase: gyaR (BRAD3257_7967), serA (BRAD3257_8487), serA (BRAD3257_1255), BRAD3257_2701, BRAD3257_4458, BRAD3257_5513, BRAD3257_5783.
2) 3-Phosphonooxypyruvate <=> O-Phospho-L-serine. O-Phospho-L-serine + 2-Oxoglutarate <=> 3-Phosphonooxypyruvate + L-Glutamate (R04173, EC 2.6.1.52). Catalysed by phosphoserine aminotransferase: serC (BRAD3257_1254).
3) O-Phospho-L-serine => L-Serine. O-Phospho-L-serine + H2O <=> L-Serine + Orthophosphate (R00582, EC 3.1.3.3). Catalysed by phosphoserine phosphatase: BRAD3257_2733.

[Reaction sequence 3]
1) Glycine + Lipoylprotein <=> [Protein]-S8-aminomethyldihydrolipoyllysine + CO2 (R03425, EC 1.4.4.2). Catalysed by glycine cleavage system P protein (glycine dehydrogenase): gcvP (BRAD3257_3355).
2) [Protein]-S8-aminomethyldihydrolipoyllysine + Tetrahydrofolate <=> Dihydrolipoylprotein + 5,10-Methylenetetrahydrofolate + Ammonia (R04125, EC 2.1.2.10). Catalysed by glycine cleavage system T protein (aminomethyltransferase): gcvT (BRAD3257_3357).
3) Dihydrolipoylprotein => Lipoylprotein. Dihydrolipoylprotein + NAD+ <=> Lipoylprotein + NADH + H+ (R03815, EC 1.8.1.4). Catalysed by dihydrolipoyl dehydrogenase: lpd (BRAD3257_0397), lpdV (BRAD3257_2374), lpdA (BRAD3257_4263).
4) From the substrate of step 2: Glycine + Tetrahydrofolate => Ammonia + 5,10-Methylenetetrahydrofolate. Glycine + Tetrahydrofolate + NAD+ <=> 5,10-Methylenetetrahydrofolate + Ammonia + CO2 + NADH + H+ (R01221, EC 1.4.1.27). Catalysed by glycine cleavage system P protein (glycine dehydrogenase): gcvP; dihydrolipoyl dehydrogenase: lpd, lpdV, lpdA; glycine cleavage system T protein (aminomethyltransferase): gcvT; glycine cleavage system H protein: gcvH (BRAD3257_3356).

[Reaction sequence 4 (genes listed for only part of it)]
1) Ectoine => N(alpha)-Acetyl-L-2,4-diaminobutyrate. Reaction R09800. No gene is listed for this step.
2) N(alpha)-Acetyl-L-2,4-diaminobutyrate => L-2,4-Diaminobutanoate. Reaction R09801. No gene is listed for this step.
3) L-2,4-Diaminobutanoate => L-Aspartate 4-semialdehyde. L-Glutamate + L-Aspartate 4-semialdehyde <=> 2-Oxoglutarate + L-2,4-Diaminobutanoate (R06977, EC 2.6.1.76). Catalysed by diaminobutyrate-2-oxoglutarate transaminase: BRAD3257_7600, BRAD3257_1757; L-2,4-diaminobutyrate transaminase: BRAD3257_7616.
4) L-Aspartate 4-semialdehyde => L-Aspartate. L-Aspartate 4-semialdehyde + NAD+ + H2O <=> L-Aspartate + NADH + H+ (R09805, EC 1.2.1.-). Catalysed by aspartate-semialdehyde dehydrogenase: davD (BRAD3257_7617).

[Further reactions]
* Glycine <=> L-Serine. 5,10-Methylenetetrahydrofolate + Glycine + H2O <=> Tetrahydrofolate + L-Serine (R00945, EC 2.1.2.1). Catalysed by glycine hydroxymethyltransferase: glyA (BRAD3257_4019).
* L-Serine => Pyruvate. L-Serine <=> Pyruvate + Ammonia (R00220, EC 4.3.1.19). Catalysed by threonine dehydratase: tdcB (BRAD3257_3213), BRAD3257_4316.
* L-Threonine <=> Glycine. L-Threonine <=> Glycine + Acetaldehyde (R00751, EC 4.1.2.48). Catalysed by threonine aldolase: ltaA (BRAD3257_3401).
* Aminoacetone => Methylglyoxal. Aminoacetone + H2O + Oxygen <=> Methylglyoxal + Ammonia + Hydrogen peroxide (R02529, EC 1.4.3.4). Catalysed by monoamine oxidase: BRAD3257_0299.
* Glycine <=> Glyoxylate. Glycine + 2-Oxoglutarate <=> Glyoxylate + L-Glutamate (R00372, EC 2.6.1.44). Catalysed by alanine-glyoxylate transaminase / serine-glyoxylate transaminase / serine-pyruvate transaminase: sgaA (BRAD3257_0460), sgaA (BRAD3257_3080), sgaA (BRAD3257_3081).
* Glycine => 5-Aminolevulinate. Succinyl-CoA + Glycine <=> 5-Aminolevulinate + CoA + CO2 (R00830, EC 2.3.1.37). Catalysed by 5-aminolevulinate synthase: hemA (BRAD3257_0817).
* Glycine <=> L-Allothreonine. L-Allothreonine <=> Glycine + Acetaldehyde (R06171, EC 4.1.2.48). Catalysed by threonine aldolase: ltaA.
* L-Threonine => 2-Oxobutanoate. L-Threonine <=> 2-Oxobutanoate + Ammonia (R00996, EC 4.3.1.19). Catalysed by threonine dehydratase: tdcB, BRAD3257_4316.
* L-Serine <=> Hydroxypyruvate. L-Serine + Pyruvate <=> Hydroxypyruvate + L-Alanine (R00585, EC 2.6.1.51). Catalysed by alanine-glyoxylate transaminase / serine-glyoxylate transaminase / serine-pyruvate transaminase: sgaA.
* L-Serine <=> Glycine. L-Serine + Glyoxylate <=> Hydroxypyruvate + Glycine (R00588, EC 2.6.1.45). Catalysed by alanine-glyoxylate transaminase / serine-glyoxylate transaminase / serine-pyruvate transaminase: sgaA.
* L-Serine => Phosphatidylserine. CDP-diacylglycerol + L-Serine <=> CMP + Phosphatidylserine (R01800, EC 2.7.8.8). Catalysed by CDP-diacylglycerol---serine O-phosphatidyltransferase: BRAD3257_7245, BRAD3257_5243.
* L-Serine => L-Tryptophan. L-Serine + Indoleglycerol phosphate <=> L-Tryptophan + D-Glyceraldehyde 3-phosphate + H2O (R02722, EC 4.2.1.20). Catalysed by tryptophan synthase alpha chain: trpA (BRAD3257_0085); tryptophan synthase beta chain: trpB (BRAD3257_0086).
* D-Glycerate <=> Hydroxypyruvate. D-Glycerate + NAD+ <=> Hydroxypyruvate + NADH + H+ (R01388, EC 1.1.1.81). Catalysed by glyoxylate/hydroxypyruvate reductase: ghrA (BRAD3257_7371), ghrA (BRAD3257_7527), BRAD3257_8056, ghrA (BRAD3257_2295), ghrA (BRAD3257_2356), BRAD3257_2544.
* D-Glycerate <=> Hydroxypyruvate. D-Glycerate + NADP+ <=> Hydroxypyruvate + NADPH + H+ (R01392, EC 1.1.1.79, 1.1.1.81). Catalysed by glyoxylate/hydroxypyruvate reductase: ghrA, BRAD3257_8056, BRAD3257_2544.
* D-Glycerate => 2-Phospho-D-glycerate. D-Glycerate + ATP <=> 2-Phospho-D-glycerate + ADP (R08572, EC 2.7.1.165). Catalysed by glycerate 2-kinase: ttuD (BRAD3257_8251).
* 2-Phospho-D-glycerate <=> 3-Phospho-D-glycerate (R01518, EC 5.4.2.11). Catalysed by 2,3-bisphosphoglycerate-dependent phosphoglycerate mutase: gpmA (BRAD3257_0155).

The pathway described above: Glycine, serine and threonine metabolism - Bradyrhizobium vignae
KEGG pathway bvz00260
Class: Metabolism > Amino acid metabolism

[Modules complete in this genome]
* Serine biosynthesis, glycerate-3P => serine (M00020)
* Threonine biosynthesis, aspartate => homoserine => threonine (M00018)
* Glycine cleavage system (M00621)
